Carbon fixation in photosynthetic organisms - Candidatus Methylacidiphilum fumarolicum
KEGG pathway mfh00710
Organism: Candidatus Methylacidiphilum fumarolicum (Prokaryotes > Bacteria > Verrucomicrobiota > Methylacidiphilum)
Projected from a reference pathway through KEGG orthologs, so not all of it need apply to this organism.
Class: Metabolism > Energy metabolism

[Reductive pentose phosphate cycle (Calvin cycle) (module M00165, complete in this genome)]
(1) CO2 + D-Ribulose 1,5-bisphosphate => 3-Phospho-D-glycerate. D-Ribulose 1,5-bisphosphate + CO2 + H2O <=> 2 3-Phospho-D-glycerate (R00024, EC 4.1.1.39). Catalysed by ribulose-bisphosphate carboxylase large chain: cbbL (MFUM_1496); ribulose-bisphosphate carboxylase small chain: cbxSC (MFUM_1495).
(2) 3-Phospho-D-glycerate => 3-Phospho-D-glyceroyl phosphate. ATP + 3-Phospho-D-glycerate <=> ADP + 3-Phospho-D-glyceroyl phosphate (R01512, EC 2.7.2.3). Catalysed by phosphoglycerate kinase: pgk (MFUM_1232).
(3) 3-Phospho-D-glyceroyl phosphate => D-Glyceraldehyde 3-phosphate. D-Glyceraldehyde 3-phosphate + Orthophosphate + NAD+ <=> 3-Phospho-D-glyceroyl phosphate + NADH + H+ (R01061, EC 1.2.1.12). Catalysed by glyceraldehyde 3-phosphate dehydrogenase (phosphorylating): gapA (MFUM_1233).
(4) D-Glyceraldehyde 3-phosphate <=> Glycerone phosphate (R01015, EC 5.3.1.1). Catalysed by triosephosphate isomerase (TIM): tpiA (MFUM_1231).
(5) D-Glyceraldehyde 3-phosphate + Glycerone phosphate => D-Fructose 1,6-bisphosphate. D-Fructose 1,6-bisphosphate <=> Glycerone phosphate + D-Glyceraldehyde 3-phosphate (R01068, EC 4.1.2.13). Catalysed by fructose-bisphosphate aldolase, class II: fba (MFUM_2164).
(6) D-Fructose 1,6-bisphosphate => D-Fructose 6-phosphate. D-Fructose 1,6-bisphosphate + H2O <=> D-Fructose 6-phosphate + Orthophosphate (R00762, EC 3.1.3.11). Catalysed by fructose-1,6-bisphosphatase I / sedoheptulose-1,7-bisphosphatase: fbp (MFUM_1989); fructose-1,6-bisphosphatase II: glpX (MFUM_1635).
(7) D-Fructose 6-phosphate + D-Glyceraldehyde 3-phosphate <=> D-Erythrose 4-phosphate + D-Xylulose 5-phosphate (R01067, EC 2.2.1.1). Catalysed by transketolase: tktB (MFUM_1492).
(8) D-Erythrose 4-phosphate + Glycerone phosphate => Sedoheptulose 1,7-bisphosphate. Sedoheptulose 1,7-bisphosphate <=> Glycerone phosphate + D-Erythrose 4-phosphate (R01829, EC 4.1.2.13). Catalysed by fructose-bisphosphate aldolase, class II: fba.
(9) From the product of step 7: D-Erythrose 4-phosphate + D-Fructose 6-phosphate => Sedoheptulose 7-phosphate + D-Glyceraldehyde 3-phosphate. Sedoheptulose 7-phosphate + D-Glyceraldehyde 3-phosphate <=> D-Erythrose 4-phosphate + D-Fructose 6-phosphate (R08575, EC 2.2.1.2). Catalysed by transaldolase: tal (MFUM_1331), mipB (MFUM_1497).
(10) From the product of step 8: Sedoheptulose 1,7-bisphosphate => Sedoheptulose 7-phosphate. Sedoheptulose 1,7-bisphosphate + H2O <=> Sedoheptulose 7-phosphate + Orthophosphate (R01845, EC 3.1.3.11, 3.1.3.37). Catalysed by fructose-1,6-bisphosphatase I / sedoheptulose-1,7-bisphosphatase: fbp.
(11) Sedoheptulose 7-phosphate + D-Glyceraldehyde 3-phosphate <=> D-Ribose 5-phosphate + D-Xylulose 5-phosphate (R01641, EC 2.2.1.1). Catalysed by transketolase: tktB.
(12) D-Ribose 5-phosphate <=> D-Ribulose 5-phosphate (R01056, EC 5.3.1.6). Catalysed by ribose 5-phosphate isomerase B: ywlF (MFUM_2254).
(13) From the product of step 11: D-Xylulose 5-phosphate => D-Ribulose 5-phosphate. D-Ribulose 5-phosphate <=> D-Xylulose 5-phosphate (R01529, EC 5.1.3.1). Catalysed by ribulose-phosphate 3-epimerase: MFUM_0601, rpe (MFUM_0799).
(14) D-Ribulose 5-phosphate => D-Ribulose 1,5-bisphosphate. ATP + D-Ribulose 5-phosphate <=> ADP + D-Ribulose 1,5-bisphosphate (R01523, EC 2.7.1.19). Catalysed by phosphoribulokinase: MFUM_1493, prkB (MFUM_1988).

[CAM (Crassulacean acid metabolism), dark (module M00168, complete in this genome)]
(1) Phosphoenolpyruvate + CO2 => Oxaloacetate. Orthophosphate + Oxaloacetate <=> H2O + Phosphoenolpyruvate + CO2 (R00345, EC 4.1.1.31). Catalysed by phosphoenolpyruvate carboxylase: ppc (MFUM_2035).
(2) Oxaloacetate => (S)-Malate. (S)-Malate + NAD+ <=> Oxaloacetate + NADH + H+ (R00342, EC 1.1.1.37). Catalysed by malate dehydrogenase: mdh (MFUM_1646).

[Further reactions]
* Oxaloacetate => Phosphoenolpyruvate. ATP + Oxaloacetate <=> ADP + Phosphoenolpyruvate + CO2 (R00341, EC 4.1.1.49). Catalysed by phosphoenolpyruvate carboxykinase (ATP): pckA (MFUM_1082).

[Compounds on the reference map, across all species]
H2O; CO2; Pyruvate; Oxaloacetate; L-Alanine; L-Aspartate; Phosphoenolpyruvate; D-Fructose 6-phosphate; Glycerone phosphate; D-Ribose 5-phosphate; D-Glyceraldehyde 3-phosphate; (S)-Malate; 3-Phospho-D-glycerate; D-Ribulose 5-phosphate; D-Xylulose 5-phosphate; 3-Phospho-D-glyceroyl phosphate; D-Erythrose 4-phosphate; D-Fructose 1,6-bisphosphate; Sedoheptulose 1,7-bisphosphate; D-Ribulose 1,5-bisphosphate; Sedoheptulose 7-phosphate

[Modules complete in this genome]
* CAM (Crassulacean acid metabolism), dark (M00168)
* Reductive pentose phosphate cycle (Calvin cycle) (M00165)

[Related pathways]
* Glycolysis / Gluconeogenesis; Phenylalanine, tyrosine and tryptophan biosynthesis; Glyoxylate and dicarboxylate metabolism; Other carbon fixation pathways
